Lipid metabolism > glycerolipid biosynthesis > diacylglycerol > phosphatidate phosphatase (LPP-epsilon)
Coffea canephora, MapMan bin assignment (PLAZA 5.0)

Identifier: 5.2.2.4
Parent bin: Lipid metabolism > glycerolipid biosynthesis > diacylglycerol

Genes assigned to this bin (1):
- Cc07_g09870
